Carbohydrate metabolism > plastidial glycolysis > fructose-1,6-bisphosphate aldolase
Hordeum vulgare, MapMan bin assignment (PLAZA 5.0)

Identifier: 3.12.2
Parent bin: Carbohydrate metabolism > plastidial glycolysis

Genes assigned to this bin (3):
- Horvu_MOREX_3H01G020100
- Horvu_MOREX_4H01G130900
- Horvu_MOREX_5H01G189500
